A KEGG organism pathway
Organism: Planktothrix rubescens (Prokaryotes > Bacteria > Cyanobacteriota > Planktothrix)
Genes are placed on KEGG's reference pathway by orthology. The organism may not use every step.

## Reactions
- L-Selenocysteine => L-Alanine + Hydrogen selenide. L-Selenocysteine + Reduced acceptor <=> Hydrogen selenide + L-Alanine + Acceptor (R03599, EC 4.4.1.16). Catalysed by cysteine desulfurase / selenocysteine lyase: csd (PCC7821_00479).
- Selenate => Adenylyl selenate. ATP + Selenate <=> Diphosphate + Adenylyl selenate (R04929, EC 2.7.7.4). Catalysed by sulfate adenylyltransferase: sat (PCC7821_03456).
- Selenohomocysteine => L-Selenomethionine. Selenohomocysteine + 5-Methyltetrahydropteroyltri-L-glutamate <=> L-Selenomethionine + Tetrahydropteroyltri-L-glutamate (R09365, EC 2.1.1.13). Catalysed by 5-methyltetrahydrofolate--homocysteine methyltransferase: metH (PCC7821_04779).
- L-Selenomethionine => Selenomethionyl-tRNA(Met). ATP + L-Selenomethionine + tRNA(Met) <=> AMP + Diphosphate + Selenomethionyl-tRNA(Met) (R04773, EC 6.1.1.10). Catalysed by methionyl-tRNA synthetase: metG (PCC7821_04282).
- Selenite => Hydrogen selenide. Hydrogen selenide + 3 NADP+ + 3 H2O <=> Selenite + 3 NADPH + 5 H+ (R03596, EC 1.8.1.9). Catalysed by thioredoxin reductase (NADPH): NTRC (PCC7821_01035).
- Methylselenic acid => Methaneselenol. 2 NADPH + 2 H+ + Methylselenic acid <=> 2 NADP+ + 2 H2O + Methaneselenol (R09372, EC 1.8.1.9). Catalysed by thioredoxin reductase (NADPH): NTRC.

The pathway described above: Selenocompound metabolism - Planktothrix rubescens
KEGG pathway prun00450
Class: Metabolism > Metabolism of other amino acids
